MapMan bin: Carbohydrate metabolism > sucrose metabolism > degradation > fructose kinase
Species: Fragaria vesca
Database: MapMan bin assignment (PLAZA 5.0)
Identifier: 3.1.4.4
Parent bin: Carbohydrate metabolism > sucrose metabolism > degradation

Genes assigned to this bin (5):
- FvH4_2g00080
- FvH4_4g10860
- FvH4_7g12690
- FvH4_1g28890
- FvH4_7g28710
